Organism: Allocoleopsis franciscana PCC 7113, genome GCF_000317515.1 (Cyanobacteriota); 6 of 10 orthologous groups of one pathway present.

- ThrA, Homoserine dehydrogenase (COG0460; EC 1.1.1.3): MIC7113_RS23555 (WP_015184703.1, 437 aa)
- MetC, Cystathionine gamma-synthase (COG0626; EC 2.5.1.48): MIC7113_RS15165 (WP_015183033.1, 374 aa)
- MetE, Methionine synthase II (cobalamin-independent) (COG0620; EC 2.1.1.14): MIC7113_RS15020 (WP_015183010.1, 748 aa)
- MetH1, Methionine synthase I (cobalamin-dependent), methyltransferase domain (COG0646; EC 2.1.1.13): MIC7113_RS13735 (WP_015182772.1, 1190 aa)
- MetH2, Methionine synthase I, cobalamin-binding domain (COG1410; EC 2.1.1.13): MIC7113_RS13735 (WP_015182772.1, 1190 aa)
- MetK, S-adenosylmethionine synthetase (COG0192; EC 2.5.1.6): MIC7113_RS27915 (WP_015185549.1, 420 aa)
Not found in this genome: MetA (COG1897), MET2 (COG2021), MET17 (COG2873), MetK2 (COG1812)

Pathway or system: Methionine biosynthesis.
